AGORA2 Streptococcus oralis subsp tigurinus 1366: Purine synthesis
Organism: Streptococcus oralis subsp tigurinus 1366
11 reactions and 10 genes.

- N6-(1,2-Dicarboxyethyl)-AMP <=> AMP + Fumarate in the cytosol. adenylsuccinate lyase (EC 4.3.2.2), encoded by H353_RS18130.
- (S)-2-[5-Amino-1-(5-phospho-D-ribosyl)imidazole-4-carboxamido]succinate <=> 5-Amino-1-(5-Phospho-D-ribosyl)imidazole-4-carboxamide + Fumarate in the cytosol. adenylosuccinate lyase (EC 4.3.2.2), encoded by H353_RS18130.
- 10-Formyltetrahydrofolate + 5-Amino-1-(5-Phospho-D-ribosyl)imidazole-4-carboxamide <=> 5-Formamido-1-(5-phospho-D-ribosyl)imidazole-4-carboxamide + 5,6,7,8-Tetrahydrofolate in the cytosol. Phosphoribosylaminoimidazolecarboxamide Formyltransferase (EC 2.1.2.3), encoded by H353_RS18070 and H353_RS18070.
- H2O + IMP <=> 5-Formamido-1-(5-phospho-D-ribosyl)imidazole-4-carboxamide in the cytosol. IMP Cyclohydrolase (EC 2.1.2.3, 3.5.4.10), encoded by H353_RS18070 and H353_RS18070.
- L-glutamine + H2O + 5-Phospho-alpha-D-ribose 1-diphosphate => L-glutamate + Diphosphate + 5-Phospho-beta-D-ribosylamine in the cytosol. Glutamine Phosphoribosyldiphosphate Amidotransferase (EC 2.4.2.14), encoded by H353_RS18055.
- ATP + Glycine + 5-Phospho-beta-D-ribosylamine => ADP + N1-(5-Phospho-D-ribosyl)glycinamide + H+ + phosphate in the cytosol. phosphoribosylglycinamide synthetase (EC 6.3.4.13), encoded by H353_RS18085.
- 10-Formyltetrahydrofolate + N1-(5-Phospho-D-ribosyl)glycinamide => N2-Formyl-N1-(5-phospho-D-ribosyl)glycinamide + H+ + 5,6,7,8-Tetrahydrofolate in the cytosol. phosphoribosylglycinamide formyltransferase, irreversible (EC 2.1.2.2), encoded by H353_RS18065.
- ATP + N2-Formyl-N1-(5-phospho-D-ribosyl)glycinamide + L-glutamine + H2O => ADP + 2-(Formamido)-N1-(5-phospho-D-ribosyl)acetamidine + L-glutamate + H+ + phosphate in the cytosol. Phosphoribosylformylglycinamidine Synthase (EC 6.3.5.3), encoded by H353_RS18050 and H353_RS18050 and unknown gene.
- ATP + 2-(Formamido)-N1-(5-phospho-D-ribosyl)acetamidine => ADP + 5-amino-1-(5-phospho-D-ribosyl)imidazole + 2 H+ + phosphate in the cytosol. phosphoribosylaminoimidazole synthase (EC 6.3.3.1), encoded by H353_RS18060.
- 5-amino-1-(5-phospho-D-ribosyl)imidazole + ATP + Bicarbonate => 5-amino-1-(5-phospho-D-ribosyl)imidazole-4-carboxylate + ADP + H+ + phosphate in the cytosol. Phosphoribosylaminoimidazole carboxylase (EC 4.1.1.21), encoded by H353_RS18095 and H353_RS18100.
- 5-amino-1-(5-phospho-D-ribosyl)imidazole-4-carboxylate + L-aspartate + ATP => (S)-2-[5-Amino-1-(5-phospho-D-ribosyl)imidazole-4-carboxamido]succinate + ADP + H+ + phosphate in the cytosol. phosphoribosylaminoimidazolesuccinocarboxamide synthase (EC 6.3.2.6), encoded by H353_RS18045.

Genes: H353_RS18130, H353_RS18070, H353_RS18095, H353_RS18100, H353_RS18065, H353_RS18055, H353_RS18085, H353_RS18060, H353_RS18045, H353_RS18050